Carbohydrate-active enzymes of one genome, by CAZy family (locus or protein name [GenBank protein]).
Glycoside Hydrolases (GH) in 43 proteins; GlycosylTransferases (GT) in 42 proteins; Polysaccharide Lyases (PL) in 4 proteins; Carbohydrate Esterases (CE) in 7 proteins; Carbohydrate-Binding Modules (CBM) in 9 proteins

GH1 (2): AMEC673_18210 [AFT76318.1]; AMEC673_19430 [AFT76562.1]
GH2 (1): AMEC673_01155 (LacZ) [AFT72937.1]
GH3 (3): AMEC673_02230 [AFT73149.1]; AMEC673_07550 [AFT74204.1]; AMEC673_18200 [AFT76316.1]
GH8 (1): AMEC673_16280 [AFT75938.1]
GH13 (9): AMEC673_09505 [AFT74595.1]; AMEC673_11905 [AFT75071.1]; AMEC673_17775 [AFT76233.1]; AMEC673_10620 [AFT74818.1]; AMEC673_09495 [AFT74593.1]; AMEC673_12365 [AFT75163.1]; AMEC673_04020 [AFT73501.1]; AMEC673_09490 [AFT74592.1]; AMEC673_11050 [AFT74902.1]
GH16 (1): AMEC673_18175 [AFT76311.1]
GH20 (1): AMEC673_14190 [AFT75520.1]
GH23 (2): AMEC673_04670 [AFT73631.1]; AMEC673_02400 [AFT73181.1]
GH23+CBM50+CBM50+CBM50 (1): AMEC673_11855 [AFT75061.1]
GH28 (2): AMEC673_14000 [AFT75482.1]; AMEC673_11695 [AFT75029.1]
GH31 (2): AMEC673_18910 [AFT76458.1]; AMEC673_18155 [AFT76307.1]
GH36 (1): AMEC673_00970 [AFT72900.1]
GH37 (1): AMEC673_01345 [AFT72975.1]
GH73 (1): AMEC673_04800 [AFT73657.1]
GH77 (1): AMEC673_11510 (MalQ) [AFT74992.1]
GH97 (1): AMEC673_13675 [AFT75421.1]
GH103 (2): AMEC673_12280 [AFT75146.1]; AMEC673_01585 [AFT73023.1]
GH105 (1): AMEC673_11690 [AFT75028.1]
GH171 (1): AMEC673_02240 [AFT73151.1]
GH186 (1): AMEC673_19035 [AFT76483.1]
GHnc (5): AMEC673_18870 [AFT76450.1]; AMEC673_05570 [AFT73811.1]; AMEC673_10130 [AFT74720.1]; AMEC673_08665 [AFT74427.1]; AMEC673_08020 [AFT74298.1]
GT1 (1): AMEC673_00810 [AFT72868.1]
GT2 (13): AMEC673_19030 [AFT76482.1]; AMEC673_04455 [AFT73588.1]; AMEC673_16290 [AFT75940.1]; AMEC673_07455 [AFT74185.1]; AMEC673_03515 [AFT73400.1]; AMEC673_04050 [AFT73507.1]; AMEC673_04450 [AFT73587.1]; AMEC673_07505 [AFT74195.1]; AMEC673_13450 [AFT75376.1]; AMEC673_13520 [AFT75390.1]; AMEC673_14960 [AFT75674.1]; AMEC673_16835 [AFT76049.1]; AMEC673_16880 [AFT76058.1]
GT2+GTnc (1): AMEC673_16860 [AFT76054.1]
GT4 (11): AMEC673_07440 [AFT74182.1]; AMEC673_14985 [AFT75679.1]; AMEC673_07450 [AFT74184.1]; AMEC673_07490 [AFT74192.1]; AMEC673_01515 [AFT73009.1]; AMEC673_07495 [AFT74193.1]; AMEC673_07500 [AFT74194.1]; AMEC673_13440 [AFT75374.1]; AMEC673_13455 [AFT75377.1]; AMEC673_13475 [AFT75381.1]; AMEC673_16875 (fragment) [AFT76057.1]
GT5 (1): AMEC673_01170 (GlgA) [AFT72940.1]
GT19 (1): AMEC673_04620 [AFT73621.1]
GT28 (1): AMEC673_14515 (MurG) [AFT75585.1]
GT30 (1): AMEC673_01520 [AFT73010.1]
GT35 (1): AMEC673_07035 [AFT74101.1]
GT51 (2): AMEC673_01590 [AFT73024.1]; AMEC673_01800 [AFT73066.1]
GT81 (1): AMEC673_10615 [AFT74817.1]
GT83 (2): AMEC673_03505 [AFT73398.1]; AMEC673_04045 [AFT73506.1]
GT119 (2): AMEC673_14520 [AFT75586.1]; AMEC673_08670 [AFT74428.1]
GTnc (3): AMEC673_11595 [AFT75009.1]; AMEC673_07620 [AFT74218.1]; AMEC673_04865 [AFT73670.1]
PL1 (2): AMEC673_18695 [AFT76415.1]; AMEC673_04155 [AFT73528.1]
PL42 (1): AMEC673_16885 [AFT76059.1]
CE4 (1): AMEC673_07230 [AFT74140.1]
CE8 (1): AMEC673_11700 [AFT75030.1]
CE8+PL1 (1): AMEC673_18705 [AFT76417.1]
CE9 (2): AMEC673_14175 [AFT75517.1]; AMEC673_04110 [AFT73519.1]
CE11 (1): AMEC673_14485 (LpxC) [AFT75579.1]
CE12 (1): AMEC673_11680 [AFT75026.1]
CBM41+CBM48+GH13 (1): AMEC673_09470 [AFT74588.1]
CBM48+GH13 (2): AMEC673_11500 [AFT74990.1]; AMEC673_11505 [AFT74991.1]
CBM50 (3): AMEC673_17950 [AFT76266.1]; AMEC673_00115 [AFT72729.1]; AMEC673_02600 [AFT73221.1]
CBMnc (1): AMEC673_18875 [AFT76451.1]

Together, these records describe Alteromonas macleodii str. English Channel 673.